Pathway: Ascorbate and aldarate metabolism - Gordonia polyisoprenivorans
KEGG pathway gpo00053
Organism: Gordonia polyisoprenivorans (Prokaryotes > Bacteria > Actinomycetota > Gordonia)
The steps and any description are KEGG's general ones. This genome's genes are matched to them by orthology.
Class: Metabolism > Carbohydrate metabolism

## Reactions
- UDP-glucose => UDP-glucuronate. UDP-glucose + H2O + 2 NAD+ <=> UDP-glucuronate + 2 NADH + 2 H+ (R00286, EC 1.1.1.22). Catalysed by UDPglucose 6-dehydrogenase: ugd1 (GPOL_c11130), ugd2 (GPOL_c46360).
- D-Glucuronolactone <=> D-Glucarate. D-Glucuronolactone + NAD+ + 2 H2O <=> D-Glucarate + NADH + H+ (R02957, EC 1.2.1.3). Catalysed by aldehyde dehydrogenase (NAD+): GPOL_c02580, dhaS1 (GPOL_c14710), GPOL_c37100, GPOL_c42530.
- D-Glucarate <=> 5-Dehydro-4-deoxy-D-glucarate. D-Glucarate <=> 5-Dehydro-4-deoxy-D-glucarate + H2O (R02752, EC 4.2.1.40). Catalysed by glucarate dehydratase: GPOL_c46940.
- 5-Dehydro-4-deoxy-D-glucarate <=> 2,5-Dioxopentanoate. 5-Dehydro-4-deoxy-D-glucarate <=> 2,5-Dioxopentanoate + H2O + CO2 (R02279, EC 4.2.1.41). Catalysed by 5-dehydro-4-deoxyglucarate dehydratase: GPOL_c46920.
- 2,5-Dioxopentanoate <=> 2-Oxoglutarate. 2,5-Dioxopentanoate + NADP+ + H2O <=> 2-Oxoglutarate + NADPH + H+ (R00264, EC 1.2.1.26, 1.2.1.3). Catalysed by aldehyde dehydrogenase (NAD+): GPOL_c02580, dhaS1, GPOL_c37100, GPOL_c42530; 2,5-dioxopentanoate dehydrogenase: GPOL_c46910.
- D-Glucarate <=> 2-Dehydro-3-deoxy-D-glucarate. D-Glucarate <=> 2-Dehydro-3-deoxy-D-glucarate + H2O (R08056, EC 4.2.1.40). Catalysed by glucarate dehydratase: GPOL_c46940.

## Compounds on the reference map, across all species
Pyruvate; 2-Oxoglutarate; UDP-glucose; Ascorbate; GDP-mannose; myo-Inositol; UDP-glucuronate; D-Glucuronate; D-Arabinose; D-Xylulose 5-phosphate; L-Arabinose; D-Galacturonate; 2,5-Dioxopentanoate; L-Arabinonate; D-Tagaturonate; UDP-D-galacturonate; 3-Dehydro-L-gulonate; D-Arabinono-1,4-lactone; 5-Dehydro-4-deoxy-D-glucarate; 2-Dehydro-3-deoxy-L-arabinonate; L-Gulonate; D-Glucarate; D-Arabinonate; D-Galactarate; L-Gulono-1,4-lactone; Monodehydroascorbate; L-Ribulose 5-phosphate; L-Arabinono-1,4-lactone; L-Galactono-1,4-lactone; 2-Hydroxy-3-oxopropanoate; Threonate; L-Galactose; GDP-L-galactose; D-Glucuronolactone; beta-D-Glucuronoside; 3-Dehydro-L-threonate; L-xylo-Hexulonolactone; L-Xylulose 5-phosphate; 2-Dehydro-3-deoxy-D-xylonate; 2-Dehydro-3-deoxy-D-glucarate; 1-Phospho-alpha-D-galacturonate; (4R,5S)-4,5,6-Trihydroxy-2,3-dioxohexanoate; D-Glucuronate 1-phosphate; L-Xylonate; L-Lyxonate; Dehydroascorbate; Dehydro-D-arabinono-1,4-lactone; 3-Dehydro-L-gulonate 6-phosphate; L-Gulose; L-Gulose 1-phosphate; GDP-L-gulose; beta-L-Galactose 1-phosphate; L-Galactonate; L-Ascorbate 6-phosphate; D-Galactaro-1,5-lactone; D-Galactaro-1,4-lactone; L-Galactono-1,5-lactone

## Related pathways
- Citrate cycle (TCA cycle); Pentose and glucuronate interconversions; Fructose and mannose metabolism; Amino sugar and nucleotide sugar metabolism; Glyoxylate and dicarboxylate metabolism
